A KEGG organism pathway
Organism: Caloenas nicobarica (Nicobar pigeon) (Eukaryotes > Animals > Birds > other Neoaves)
Derived from the reference map by orthology, which does not show that the pathway is active here.
Only part of this genome's gene assignments is listed here.

[Reaction sequence 1]
1) Acyl-CoA + Acetyl-CoA => 3-Oxoacyl-CoA. Acyl-CoA + Acetyl-CoA <=> CoA + 3-Oxoacyl-CoA (R00391, EC 2.3.1.16). Catalysed by acetyl-CoA acyltransferase 2: ACAA2 (136002232); acetyl-CoA acyltransferase: HADHB (135986742).
2) 3-Oxoacyl-CoA <=> (3S)-3-Hydroxyacyl-CoA. (3S)-3-Hydroxyacyl-CoA + NAD+ <=> 3-Oxoacyl-CoA + NADH + H+ (R01778, EC 1.1.1.211, 1.1.1.35). Catalysed by 3-hydroxyacyl-CoA dehydrogenase: HADH (135988126); enoyl-CoA hydratase / long-chain 3-hydroxyacyl-CoA dehydrogenase: HADHA (135986775).
3) (3S)-3-Hydroxyacyl-CoA <=> trans-2,3-Dehydroacyl-CoA. (3S)-3-Hydroxyacyl-CoA <=> trans-2,3-Dehydroacyl-CoA + H2O (R02685, EC 4.2.1.17). Catalysed by enoyl-CoA hydratase: ECHS1 (135990638); enoyl-CoA hydratase / long-chain 3-hydroxyacyl-CoA dehydrogenase: HADHA.
4) trans-2,3-Dehydroacyl-CoA => Acyl-CoA. Acyl-CoA + NADP+ <=> trans-2,3-Dehydroacyl-CoA + NADPH + H+ (R07162, EC 1.3.1.38). Catalysed by mitochondrial enoyl-[acyl-carrier protein] reductase / trans-2-enoyl-CoA reductase: MECR (135997755).
5) From the substrate of step 1: Butanoyl-CoA + Acetyl-CoA => 3-Oxohexanoyl-CoA. Acetyl-CoA + Butanoyl-CoA <=> CoA + 3-Oxohexanoyl-CoA (R01177, EC 2.3.1.16). Catalysed by acetyl-CoA acyltransferase 2: ACAA2; acetyl-CoA acyltransferase: HADHB.
6) 3-Oxohexanoyl-CoA <=> (S)-Hydroxyhexanoyl-CoA. (S)-Hydroxyhexanoyl-CoA + NAD+ <=> 3-Oxohexanoyl-CoA + NADH + H+ (R04748, EC 1.1.1.211, 1.1.1.35). Catalysed by 3-hydroxyacyl-CoA dehydrogenase: HADH; enoyl-CoA hydratase / long-chain 3-hydroxyacyl-CoA dehydrogenase: HADHA.
7) (S)-Hydroxyhexanoyl-CoA <=> trans-Hex-2-enoyl-CoA. (S)-Hydroxyhexanoyl-CoA <=> trans-Hex-2-enoyl-CoA + H2O (R04749, EC 4.2.1.17). Catalysed by enoyl-CoA hydratase: ECHS1; enoyl-CoA hydratase / long-chain 3-hydroxyacyl-CoA dehydrogenase: HADHA.
8) trans-Hex-2-enoyl-CoA => Hexanoyl-CoA. trans-Hex-2-enoyl-CoA + NADPH + H+ <=> Hexanoyl-CoA + NADP+ (R06985, EC 1.3.1.38). Catalysed by mitochondrial enoyl-[acyl-carrier protein] reductase / trans-2-enoyl-CoA reductase: MECR.
9) Hexanoyl-CoA + Acetyl-CoA => 3-Oxooctanoyl-CoA. Hexanoyl-CoA + Acetyl-CoA <=> CoA + 3-Oxooctanoyl-CoA (R04747, EC 2.3.1.16). Catalysed by acetyl-CoA acyltransferase 2: ACAA2; acetyl-CoA acyltransferase: HADHB.
10) 3-Oxooctanoyl-CoA <=> (S)-3-Hydroxyoctanoyl-CoA. (S)-3-Hydroxyoctanoyl-CoA + NAD+ <=> 3-Oxooctanoyl-CoA + NADH + H+ (R04745, EC 1.1.1.211, 1.1.1.35). Catalysed by 3-hydroxyacyl-CoA dehydrogenase: HADH; enoyl-CoA hydratase / long-chain 3-hydroxyacyl-CoA dehydrogenase: HADHA.
11) (S)-3-Hydroxyoctanoyl-CoA <=> trans-Oct-2-enoyl-CoA. (S)-3-Hydroxyoctanoyl-CoA <=> trans-Oct-2-enoyl-CoA + H2O (R04746, EC 4.2.1.17). Catalysed by enoyl-CoA hydratase: ECHS1; enoyl-CoA hydratase / long-chain 3-hydroxyacyl-CoA dehydrogenase: HADHA.
12) trans-Oct-2-enoyl-CoA => Octanoyl-CoA. Octanoyl-CoA + NADP+ <=> trans-Oct-2-enoyl-CoA + NADPH + H+ (R03776, EC 1.3.1.38). Catalysed by mitochondrial enoyl-[acyl-carrier protein] reductase / trans-2-enoyl-CoA reductase: MECR.
13) Octanoyl-CoA + Acetyl-CoA => 3-Oxodecanoyl-CoA. Octanoyl-CoA + Acetyl-CoA <=> CoA + 3-Oxodecanoyl-CoA (R03778, EC 2.3.1.16). Catalysed by acetyl-CoA acyltransferase 2: ACAA2; acetyl-CoA acyltransferase: HADHB.
14) 3-Oxodecanoyl-CoA <=> (S)-Hydroxydecanoyl-CoA. (S)-Hydroxydecanoyl-CoA + NAD+ <=> 3-Oxodecanoyl-CoA + NADH + H+ (R04743, EC 1.1.1.211, 1.1.1.35). Catalysed by 3-hydroxyacyl-CoA dehydrogenase: HADH; enoyl-CoA hydratase / long-chain 3-hydroxyacyl-CoA dehydrogenase: HADHA.
15) (S)-Hydroxydecanoyl-CoA <=> trans-Dec-2-enoyl-CoA. (S)-Hydroxydecanoyl-CoA <=> trans-Dec-2-enoyl-CoA + H2O (R04744, EC 4.2.1.17). Catalysed by enoyl-CoA hydratase: ECHS1; enoyl-CoA hydratase / long-chain 3-hydroxyacyl-CoA dehydrogenase: HADHA.
16) trans-Dec-2-enoyl-CoA => Decanoyl-CoA. Decanoyl-CoA + NADP+ <=> trans-Dec-2-enoyl-CoA + NADPH + H+ (R04753, EC 1.3.1.38). Catalysed by mitochondrial enoyl-[acyl-carrier protein] reductase / trans-2-enoyl-CoA reductase: MECR.
17) Decanoyl-CoA + Acetyl-CoA => 3-Oxododecanoyl-CoA. Decanoyl-CoA + Acetyl-CoA <=> CoA + 3-Oxododecanoyl-CoA (R04742, EC 2.3.1.16). Catalysed by acetyl-CoA acyltransferase 2: ACAA2; acetyl-CoA acyltransferase: HADHB.
18) 3-Oxododecanoyl-CoA <=> (S)-3-Hydroxydodecanoyl-CoA. (S)-3-Hydroxydodecanoyl-CoA + NAD+ <=> 3-Oxododecanoyl-CoA + NADH + H+ (R04741, EC 1.1.1.211, 1.1.1.35). Catalysed by 3-hydroxyacyl-CoA dehydrogenase: HADH; enoyl-CoA hydratase / long-chain 3-hydroxyacyl-CoA dehydrogenase: HADHA.
19) (S)-3-Hydroxydodecanoyl-CoA <=> 2-trans-Dodecenoyl-CoA. (S)-3-Hydroxydodecanoyl-CoA <=> 2-trans-Dodecenoyl-CoA + H2O (R04170, EC 4.2.1.17). Catalysed by enoyl-CoA hydratase: ECHS1; enoyl-CoA hydratase / long-chain 3-hydroxyacyl-CoA dehydrogenase: HADHA.
20) 2-trans-Dodecenoyl-CoA => Lauroyl-CoA. Lauroyl-CoA + NADP+ <=> 2-trans-Dodecenoyl-CoA + NADPH + H+ (R03856, EC 1.3.1.38). Catalysed by mitochondrial enoyl-[acyl-carrier protein] reductase / trans-2-enoyl-CoA reductase: MECR.
21) Lauroyl-CoA + Acetyl-CoA => 3-Oxotetradecanoyl-CoA. Lauroyl-CoA + Acetyl-CoA <=> CoA + 3-Oxotetradecanoyl-CoA (R03858, EC 2.3.1.16). Catalysed by acetyl-CoA acyltransferase 2: ACAA2; acetyl-CoA acyltransferase: HADHB.
22) 3-Oxotetradecanoyl-CoA <=> (S)-3-Hydroxytetradecanoyl-CoA. (S)-3-Hydroxytetradecanoyl-CoA + NAD+ <=> 3-Oxotetradecanoyl-CoA + NADH (R04739, EC 1.1.1.211, 1.1.1.35). Catalysed by 3-hydroxyacyl-CoA dehydrogenase: HADH; enoyl-CoA hydratase / long-chain 3-hydroxyacyl-CoA dehydrogenase: HADHA.
23) (S)-3-Hydroxytetradecanoyl-CoA <=> trans-Tetradec-2-enoyl-CoA. (S)-3-Hydroxytetradecanoyl-CoA <=> trans-Tetradec-2-enoyl-CoA + H2O (R04740, EC 4.2.1.17). Catalysed by enoyl-CoA hydratase: ECHS1; enoyl-CoA hydratase / long-chain 3-hydroxyacyl-CoA dehydrogenase: HADHA.
24) trans-Tetradec-2-enoyl-CoA => Tetradecanoyl-CoA. Tetradecanoyl-CoA + NADP+ <=> trans-Tetradec-2-enoyl-CoA + NADPH + H+ (R03989, EC 1.3.1.38). Catalysed by mitochondrial enoyl-[acyl-carrier protein] reductase / trans-2-enoyl-CoA reductase: MECR.
25) Tetradecanoyl-CoA + Acetyl-CoA => 3-Oxopalmitoyl-CoA. Tetradecanoyl-CoA + Acetyl-CoA <=> CoA + 3-Oxopalmitoyl-CoA (R03991, EC 2.3.1.16). Catalysed by acetyl-CoA acyltransferase 2: ACAA2; acetyl-CoA acyltransferase: HADHB.
26) 3-Oxopalmitoyl-CoA <=> (S)-3-Hydroxyhexadecanoyl-CoA. (S)-3-Hydroxyhexadecanoyl-CoA + NAD+ <=> 3-Oxopalmitoyl-CoA + NADH + H+ (R04737, EC 1.1.1.211, 1.1.1.35). Catalysed by 3-hydroxyacyl-CoA dehydrogenase: HADH; enoyl-CoA hydratase / long-chain 3-hydroxyacyl-CoA dehydrogenase: HADHA.
27) (S)-3-Hydroxyhexadecanoyl-CoA <=> trans-Hexadec-2-enoyl-CoA. (S)-3-Hydroxyhexadecanoyl-CoA <=> trans-Hexadec-2-enoyl-CoA + H2O (R04738, EC 4.2.1.17). Catalysed by enoyl-CoA hydratase: ECHS1; enoyl-CoA hydratase / long-chain 3-hydroxyacyl-CoA dehydrogenase: HADHA.
28) trans-Hexadec-2-enoyl-CoA => Palmitoyl-CoA. Palmitoyl-CoA + NADP+ <=> trans-Hexadec-2-enoyl-CoA + NADPH + H+ (R01278, EC 1.3.1.38). Catalysed by mitochondrial enoyl-[acyl-carrier protein] reductase / trans-2-enoyl-CoA reductase: MECR.

[Further reactions]
- Palmitoyl-CoA => Hexadecanoic acid. Palmitoyl-CoA + H2O <=> CoA + Hexadecanoic acid (R01274, EC 3.1.2.2, 3.1.2.22). Catalysed by acyl-coenzyme A thioesterase 1/2/4: 135989227, 135989336, 135989540; palmitoyl-protein thioesterase: PPT1 (135997666), PPT2 (136000830); acyl-coenzyme A thioesterase 7: ACOT7 (135997368).
- Malonyl-CoA + Very-long-chain acyl-CoA => Very-long-chain 3-oxoacyl-CoA. Very-long-chain acyl-CoA + Malonyl-CoA <=> Very-long-chain 3-oxoacyl-CoA + CO2 + CoA (R10825, EC 2.3.1.199). Catalysed by elongation of very long chain fatty acids protein 6: ELOVL6 (135987907); elongation of very long chain fatty acids protein 2: ELOVL2 (135985823); elongation of very long chain fatty acids protein 5: ELOVL5 (135987188); elongation of very long chain fatty acids protein 1: ELOVL1 (136001354); elongation of very long chain fatty acids protein 4: ELOVL4 (135987644), 135997360; elongation of very long chain fatty acids protein 7: ELOVL7 (136001816).
- Very-long-chain 3-oxoacyl-CoA => Very-long-chain (3R)-3-hydroxyacyl-CoA. Very-long-chain (3R)-3-hydroxyacyl-CoA + NADP+ <=> Very-long-chain 3-oxoacyl-CoA + NADPH + H+ (R10826, EC 1.1.1.330). Catalysed by 17beta-estradiol 17-dehydrogenase / very-long-chain 3-oxoacyl-CoA reductase: HSD17B12 (135989872).
- Very-long-chain (3R)-3-hydroxyacyl-CoA => Very-long-chain trans-2,3-dehydroacyl-CoA. Very-long-chain (3R)-3-hydroxyacyl-CoA <=> Very-long-chain trans-2,3-dehydroacyl-CoA + H2O (R10827, EC 4.2.1.134). Catalysed by very-long-chain (3R)-3-hydroxyacyl-CoA dehydratase: HACD1 (135985322), HACD2 (135990490), HACD3 (135992469), HACD4 (136001898).
- Very-long-chain trans-2,3-dehydroacyl-CoA => Long-chain acyl-CoA. Very-long-chain acyl-CoA + NADP+ <=> Very-long-chain trans-2,3-dehydroacyl-CoA + NADPH + H+ (R10828, EC 1.3.1.93). Catalysed by very-long-chain enoyl-CoA reductase: TECR (136000996), 136002603.
- Long-chain acyl-CoA => Long-chain fatty acid. Long-chain acyl-CoA + H2O <=> Long-chain fatty acid + CoA (R09450, EC 3.1.2.2). Catalysed by acyl-coenzyme A thioesterase 1/2/4: 135989227, 135989336, 135989540; acyl-coenzyme A thioesterase THEM4: 136000215; acyl-coenzyme A thioesterase 7: ACOT7; acyl-coenzyme A thioesterase MBLAC2: MBLAC2 (136001798).

Name of this pathway: Fatty acid elongation - Caloenas nicobarica (Nicobar pigeon)
KEGG pathway cnic00062
Class: Metabolism > Lipid metabolism

[Modules complete in this genome]
- Fatty acid elongation in endoplasmic reticulum (M00415)
- Fatty acid elongation in mitochondria (M00085)
